# Lipopolysaccharide biosynthesis - Pandoraea commovens
KEGG pathway pcom00540
Organism: Pandoraea commovens (Prokaryotes > Bacteria > Betaproteobacteria > Pandoraea)
Projected from a reference pathway through KEGG orthologs, so not all of it need apply to this organism.
Class: Metabolism > Glycan biosynthesis and metabolism

Lipopolysaccharide (LPS) is the major component of the outer membrane of Gram-negative bacteria consisting of three domains: a hydrophobic anchor called lipid A, a non-repeating core oligosaccharide (OS) and a repetitive glycan polymer called O-antigen or O-polysaccharide (O-PS). The enzymes for the biosynthesis of lipid A are well conserved among Gram-negative bacterial species. The core OS connecting lipid A with O-antigen is divided into inner and outer parts. Five core types, K-12 and R1-R4, are identified in Escherichia coli, with the common inner part composed of Kdo (ketodeoxyoctulosonic acid) and Hep (heptose) residues and the outer part made of various sugar residues. O-antigen is the most variable part used for serotyping of pathogenic Escherichia coli, where about 170 types are known. All three domains are involved in toxicity, pathogenicity, antimicrobial resistance and other activities.

KDO2-lipid A biosynthesis, Raetz pathway, LpxL-LpxM type (module M00060, partly present)
1. UDP-N-acetyl-alpha-D-glucosamine => UDP-3-O-(3-hydroxytetradecanoyl)-N-acetylglucosamine. (3R)-3-Hydroxytetradecanoyl-[acyl-carrier protein] + UDP-N-acetyl-alpha-D-glucosamine <=> Acyl-carrier protein + UDP-3-O-(3-hydroxytetradecanoyl)-N-acetylglucosamine (R04567, EC 2.3.1.129). Catalysed by UDP-N-acetylglucosamine acyltransferase: lpxA (NTU39_12190).
2. UDP-3-O-(3-hydroxytetradecanoyl)-N-acetylglucosamine => UDP-3-O-(3-hydroxytetradecanoyl)-D-glucosamine. UDP-3-O-(3-hydroxytetradecanoyl)-N-acetylglucosamine + H2O <=> UDP-3-O-(3-hydroxytetradecanoyl)-D-glucosamine + Acetate (R04587, EC 3.5.1.108). Catalysed by UDP-3-O-[3-hydroxymyristoyl] N-acetylglucosamine deacetylase: lpxC (NTU39_23885).
3. UDP-3-O-(3-hydroxytetradecanoyl)-D-glucosamine => UDP-2,3-bis(3-hydroxytetradecanoyl)glucosamine. UDP-3-O-(3-hydroxytetradecanoyl)-D-glucosamine + (3R)-3-Hydroxytetradecanoyl-[acyl-carrier protein] <=> UDP-2,3-bis(3-hydroxytetradecanoyl)glucosamine + Acyl-carrier protein (R04550, EC 2.3.1.191). Catalysed by UDP-3-O-[3-hydroxymyristoyl] glucosamine N-acyltransferase: lpxD (NTU39_12180).
4. UDP-2,3-bis(3-hydroxytetradecanoyl)glucosamine => Lipid X. UDP-2,3-bis(3-hydroxytetradecanoyl)glucosamine + H2O <=> UMP + Lipid X (R04549, EC 3.6.1.54). Catalysed by UDP-2,3-diacylglucosamine hydrolase: NTU39_10725.
5. UDP-2,3-bis(3-hydroxytetradecanoyl)glucosamine + Lipid X => Lipid A disaccharide. UDP-2,3-bis(3-hydroxytetradecanoyl)glucosamine + Lipid X <=> UDP + Lipid A disaccharide (R04606, EC 2.4.1.182). Catalysed by lipid-A-disaccharide synthase: lpxB (NTU39_12195).
6. Lipid A disaccharide => 2,3,2'3'-Tetrakis(3-hydroxytetradecanoyl)-D-glucosaminyl-1,6-beta-D-glucosamine 1,4'-bisphosphate. ATP + Lipid A disaccharide <=> ADP + 2,3,2'3'-Tetrakis(3-hydroxytetradecanoyl)-D-glucosaminyl-1,6-beta-D-glucosamine 1,4'-bisphosphate (R04657, EC 2.7.1.130). Catalysed by tetraacyldisaccharide 4'-kinase: lpxK (NTU39_21185).
7. 2,3,2'3'-Tetrakis(3-hydroxytetradecanoyl)-D-glucosaminyl-1,6-beta-D-glucosamine 1,4'-bisphosphate => 3-Deoxy-D-manno-octulosonyl-lipid IV(A). 2,3,2'3'-Tetrakis(3-hydroxytetradecanoyl)-D-glucosaminyl-1,6-beta-D-glucosamine 1,4'-bisphosphate + CMP-3-deoxy-D-manno-octulosonate <=> 3-Deoxy-D-manno-octulosonyl-lipid IV(A) + CMP (R04658, EC 2.4.99.12). Catalysed by 3-deoxy-D-manno-octulosonic-acid transferase: waaA (NTU39_22975).
8. 3-Deoxy-D-manno-octulosonyl-lipid IV(A) => KDO2-lipid IVA. 3-Deoxy-D-manno-octulosonyl-lipid IV(A) + CMP-3-deoxy-D-manno-octulosonate <=> KDO2-lipid IVA + CMP (R05074, EC 2.4.99.13). Catalysed by 3-deoxy-D-manno-octulosonic-acid transferase: waaA.
9. KDO2-lipid IVA => Lauroyl-KDO2-lipid IV(A). Dodecanoyl-[acyl-carrier protein] + KDO2-lipid IVA <=> Lauroyl-KDO2-lipid IV(A) + Acyl-carrier protein (R05146, EC 2.3.1.241). Catalysed by Kdo2-lipid IVA lauroyltransferase/acyltransferase: NTU39_01465.
10. Lauroyl-KDO2-lipid IV(A) => KDO2-lipid A. Reaction R05075. No gene is listed for this step.

Further reactions
* Lipid IIA => Lipid IIB. Palmitoylphosphatidylcholine + Lipid IIA <=> 2-Acyl-sn-glycero-3-phosphocholine + Lipid IIB (R12206, EC 2.3.1.251). Catalysed by lipid IVA palmitoyltransferase: pagP (NTU39_08495).
* 2,3,2'3'-Tetrakis(3-hydroxytetradecanoyl)-D-glucosaminyl-1,6-beta-D-glucosamine 1,4'-bisphosphate => Lipid IVB. Palmitoylphosphatidylcholine + 2,3,2'3'-Tetrakis(3-hydroxytetradecanoyl)-D-glucosaminyl-1,6-beta-D-glucosamine 1,4'-bisphosphate <=> 2-Acyl-sn-glycero-3-phosphocholine + Lipid IVB (R12187, EC 2.3.1.251). Catalysed by lipid IVA palmitoyltransferase: pagP.
* Deacyl-lipid IVA => Deacyl-lipid IVB. Palmitoylphosphatidylcholine + Deacyl-lipid IVA <=> 2-Acyl-sn-glycero-3-phosphocholine + Deacyl-lipid IVB (R12200, EC 2.3.1.251). Catalysed by lipid IVA palmitoyltransferase: pagP.
* KDO2-lipid A => (S)-2-Hydroxymyristate-modified lipid A. KDO2-lipid A + 2-Oxoglutarate + Oxygen <=> (S)-2-Hydroxymyristate-modified lipid A + Succinate + CO2 (R12210, EC 1.14.11.-). Catalysed by beta-hydroxylase: lpxO (NTU39_23640).
* KDO2-lipid A => C16-KDO2-lipid A. Palmitoylphosphatidylcholine + KDO2-lipid A <=> 2-Acyl-sn-glycero-3-phosphocholine + C16-KDO2-lipid A (R12211, EC 2.3.1.251). Catalysed by lipid IVA palmitoyltransferase: pagP.
* Octadecanoyl-[acyl-carrier protein] + H. pylori KDO2-lipid IVA <=> Stearoyl-KDO2-lipid IVA + Acyl-carrier protein (R12193, EC 2.3.1.-). Catalysed by Kdo2-lipid IVA lauroyltransferase/acyltransferase: NTU39_01465.
* 3-Deoxy-D-manno-octulosonyl-lipid IV(A) + CMP-3-deoxy-D-manno-octulosonate <=> Di[3-deoxy-D-manno-octulosonyl]-lipid IV(A) + CMP (R06285, EC 2.4.99.13). Catalysed by 3-deoxy-D-manno-octulosonic-acid transferase: waaA.

Other genes on the map
* waaC (NTU39_22985): lipopolysaccharide heptosyltransferase I [K02841; EC 2.4.99.23]
* waaF (NTU39_19830): lipopolysaccharide heptosyltransferase II [K02843; EC 2.4.99.24]
* NTU39_22640: O-antigen ligase family protein [K02847; EC 2.4.99.26]
